Valine, leucine, and isoleucine metabolism in Streptomyces hokutonensis R1 NS 10
Subsystem of EMBL GEMs Streptomyces hokutonensis R1 NS 10, a genome-scale metabolic model of Streptomyces hokutonensis R1 NS 10. It holds 20 reactions and 26 genes.
The model file names no subsystems; reactions are grouped by the subsystem or pathway that their identifiers have in BiGG, VMH, KEGG or MetaCyc, so a group may be only a fragment of its pathway.

reaction | equation | compartment | EC | gene rule | PMID
3HBCOAHL: 3-hydroxyisobutyryl-CoA hydrolase | H2O + (S)-3-Hydroxyisobutyryl-CoA → CoA + H+ + 3-Hydroxy-2-methylpropanoate | cytosol | 3.1.2.4 | WP_078532362.1 | -
HIBDkt: 3-hydroxyisobutyrate dehydrogenase | NAD+ + 3-Hydroxy-2-methylpropanoate → H+ + NADH + (S)-Methylmalonate semialdehyde | cytosol | 1.1.1.35 | WP_019069981.1 | -
ACLS: Acetolactate synthase | H+ + 2 Pyruvate → (S)-2-Acetolactate + CO2 | cytosol | 2.2.1.6 | WP_078532462.1 or (WP_019068658.1 and WP_019068659.1) or (WP_019068659.1 and WP_019072570.1) or (WP_019068659.1 and WP_019073067.1) or (WP_019068659.1 and WP_026179530.1) | -
KARA1: Ketol-acid reductoisomerase (2,3-dihydroxy-3-methylbutanoate) | (R)-2,3-Dihydroxy-3-methylbutanoate + NADP+ ⇌ (S)-2-Acetolactate + H+ + NADPH | cytosol | 1.1.1.86 | WP_019068660.1 | -
ACOADH2: Acyl CoA dehydrogenase  isobutyryl CoA | O2 + 2 Isobutyryl-CoA → 2 H2O + 2 2-Methylprop-2-enoyl-CoA | cytosol | 1.3.99.2 | WP_019065764.1 or WP_019075920.1 | -
DHAD1: Dihydroxy-acid dehydratase (2,3-dihydroxy-3-methylbutanoate) | (R)-2,3-Dihydroxy-3-methylbutanoate → 3-Methyl-2-oxobutanoate + H2O | cytosol | 4.2.1.9 | WP_019075990.1 or WP_026178361.1 | -
IPPS: 2-isopropylmalate synthase | 3-Methyl-2-oxobutanoate + Acetyl-CoA + H2O → 3-Carboxy-3-hydroxy-4-methylpentanoate + CoA + H+ | cytosol | 2.3.3.13 | WP_019068683.1 or WP_019074116.1 | -
IPPMIb: 2-isopropylmalate hydratase | 2-Isopropylmaleate + H2O ⇌ 3-Carboxy-3-hydroxy-4-methylpentanoate | cytosol | 4.2.1.33 | WP_019068722.1 and WP_019068723.1 | -
VALDHr: Valine dehydrogenase | H2O + NAD+ + L-Valine ⇌ 3-Methyl-2-oxobutanoate + H+ + NADH + Ammonium | cytosol | 1.4.1.23, 1.4.1.9 | WP_019073813.1 | -
VALTA: Valine transaminase | 2-Oxoglutarate + L-Valine ⇌ 3-Methyl-2-oxobutanoate + L-Glutamate | cytosol | 2.6.1.6 | WP_019066333.1 or WP_019067887.1 or WP_019068676.1 | -
ILETA: Isoleucine transaminase | 2-Oxoglutarate + L-Isoleucine ⇌ (S)-3-Methyl-2-oxopentanoate + L-Glutamate | cytosol | 2.6.1.42 | WP_019066333.1 or WP_019068676.1 | -
LEUTA: Leucine transaminase | 2-Oxoglutarate + L-Leucine ⇌ 4-Methyl-2-oxopentanoate + L-Glutamate | cytosol | 2.6.1.67 | WP_019066333.1 or WP_019067887.1 or WP_019068676.1 | -
LLEUDr: L leucine dehydrogenase | H2O + L-Leucine + NAD+ ⇌ 4-Methyl-2-oxopentanoate + H+ + NADH + Ammonium | cytosol | 1.4.1.9 | WP_019073813.1 | -
IPMD: 3-isopropylmalate dehydrogenase | 3-Carboxy-2-hydroxy-4-methylpentanoate + NAD+ → 3-Carboxy-4-methyl-2-oxopentanoate + H+ + NADH | cytosol | 1.1.1.85 | WP_026178578.1 | -
OMCDC: 2-Oxo-4-methyl-3-carboxypentanoate decarboxylation | 3-Carboxy-4-methyl-2-oxopentanoate + H+ → 4-Methyl-2-oxopentanoate + CO2 | cytosol | 1.1.1.85 | none (spontaneous) | -
IPPMIa: 3-isopropylmalate dehydratase | 3-Carboxy-2-hydroxy-4-methylpentanoate ⇌ 2-Isopropylmaleate + H2O | cytosol | 4.2.1.33 | WP_019068722.1 and WP_019068723.1 | -
THRD_L: L-threonine deaminase | L-Threonine → 2-Oxobutanoate + Ammonium | cytosol | 4.3.1.19 | WP_019068443.1 or WP_019069205.1 or WP_019072824.1 or WP_026178985.1 | -
ACHBS: 2-aceto-2-hydroxybutanoate synthase | 2-Oxobutanoate + H+ + Pyruvate → (S)-2-Aceto-2-hydroxybutanoate + CO2 | cytosol | 2.2.1.6 | - | -
KARA2: Ketol-acid reductoisomerase (2-Acetolactate) | (S)-2-Aceto-2-hydroxybutanoate + H+ + NADPH ⇌ (R)-2,3-Dihydroxy-3-methylpentanoate + NADP+ | cytosol | 1.1.1.86 | WP_019068660.1 | -
DHAD2: Dihydroxy-acid dehydratase (2,3-dihydroxy-3-methylpentanoate) | (R)-2,3-Dihydroxy-3-methylpentanoate → (S)-3-Methyl-2-oxopentanoate + H2O | cytosol | 4.2.1.9 | WP_019075990.1 or WP_026178361.1 | -

Genes: WP_078532362.1, WP_078532462.1, WP_019068658.1, WP_019068659.1, WP_019072570.1, WP_019073067.1, WP_026179530.1, WP_019065764.1, WP_019075920.1, WP_019075990.1, WP_026178361.1, WP_019069981.1, WP_019066333.1, WP_019068676.1, WP_026178578.1, WP_019068722.1, WP_019068723.1, WP_019068683.1, WP_019074116.1, WP_019068660.1, WP_019067887.1, WP_019073813.1, WP_019068443.1, WP_019069205.1, WP_019072824.1, WP_026178985.1